Erich1
Organism: Mus musculus (translated from human by orthology)
Evidence: text mining, prediction, high-throughput screens or automatic expansion of pathway diagrams; not curated as such by hand
Identifier: E9PY43

Text-mined or predicted regulation:
1. Transcription factors without a cited paper, each regulates transcription of Erich1: Cebpa, Ctcf, E2f1, E2f4, Esr1, Ets1, Fos, Foxa1, Foxp1, Gata3, Hnf4a, Mitf, Prdm14, Stat1, Tfap2c, Znf263 [PAZAR, DoRothEA confidence D]; Egr1 [ENCODE-proximal, PAZAR, ReMap, DoRothEA confidence B]; Elf1, Esr2, Hsf1, Mnt, Nr2f1, Setdb1, Tcf3 [ReMap, DoRothEA confidence D]